Reactions with no subsystem in Eggerthella lenta 326I6NA
Subsystem of AGORA2 Eggerthella lenta 326I6NA, a genome-scale metabolic model of Eggerthella lenta 326I6NA, version 2.01. It holds 15 reactions and 130 genes.

reaction | equation | compartment | EC | gene rule | PMID
ATP synthase (four protons for one ATP) | ADP [cytosol] + 4 H+ [extracellular space] + phosphate [cytosol] => ATP [cytosol] + H2O [cytosol] + 3 H+ [cytosol] | several | 3.6.3.14 | unknown genes and (Eggerthella_lenta_326I6NA.CDS.3321 or Eggerthella_lenta_326I6NA.CDS.3321_CDS) and (Eggerthella_lenta_326I6NA.CDS.3323_CDS or Eggerthella_lenta_326I6NA.CDS.3323) and unknown gene and (Eggerthella_lenta_326I6NA.CDS.3322 or Eggerthella_lenta_326I6NA.CDS.3322_CDS) and (Eggerthella_lenta_326I6NA.CDS.3325_CDS or Eggerthella_lenta_326I6NA.CDS.3325) and (Eggerthella_lenta_326I6NA.CDS.3324 or Eggerthella_lenta_326I6NA.CDS.3324_CDS) and unknown gene | -
cytochrome oxidase bd (ubiquinol-8: 2 protons) | 2 H+ [cytosol] + 0.5 O2 [cytosol] + Ubiquinol-8 [cytosol] => H2O [cytosol] + 2 H+ [extracellular space] + Ubiquinone-8 [cytosol] | several | 1.10.3.14 | ((Eggerthella_lenta_326I6NA.CDS.1314 or Eggerthella_lenta_326I6NA.CDS.1314_CDS) and (Eggerthella_lenta_326I6NA.CDS.1315_CDS or Eggerthella_lenta_326I6NA.CDS.1315)) or unknown genes and (Eggerthella_lenta_326I6NA.CDS.147_CDS or Eggerthella_lenta_326I6NA.CDS.147 or Eggerthella_lenta_326I6NA.CDS.2522_CDS or Eggerthella_lenta_326I6NA.CDS.1211 or Eggerthella_lenta_326I6NA.CDS.1211_CDS or Eggerthella_lenta_326I6NA.CDS.2522 or Eggerthella_lenta_326I6NA.CDS.1218_CDS or Eggerthella_lenta_326I6NA.CDS.1218) and unknown gene and (Eggerthella_lenta_326I6NA.CDS.2527 or Eggerthella_lenta_326I6NA.CDS.2527_CDS or Eggerthella_lenta_326I6NA.CDS.1217_CDS or Eggerthella_lenta_326I6NA.CDS.2521 or Eggerthella_lenta_326I6NA.CDS.148 or Eggerthella_lenta_326I6NA.CDS.148_CDS or Eggerthella_lenta_326I6NA.CDS.2521_CDS or Eggerthella_lenta_326I6NA.CDS.1217 or Eggerthella_lenta_326I6NA.CDS.1228 or Eggerthella_lenta_326I6NA.CDS.1228_CDS) and unknown gene) | -
cytochrome oxidase bd (menaquinol-8: 2 protons) | 2 H+ [cytosol] + Menaquinol 8 [cytosol] + 0.5 O2 [cytosol] => H2O [cytosol] + 2 H+ [extracellular space] + Menaquinone 8 [cytosol] | several | 1.10.3.12 | (Eggerthella_lenta_326I6NA.CDS.1315 or Eggerthella_lenta_326I6NA.CDS.1315_CDS) or (Eggerthella_lenta_326I6NA.CDS.1314 or Eggerthella_lenta_326I6NA.CDS.1314_CDS) | -
bio1 | 0.0030965 10-Formyltetrahydrofolate + 0.0030965 2-Demethylmenaquinone 8 + 0.0030965 5-Methyltetrahydrofolate + 0.0030965 acyl carrier protein + 0.025011 Peptidoglycan polymer (n subunits) + 0.0030965 Adenosylcobalamin + 0.42793 L-alanine + 0.0030965 S-Adenosyl-L-methionine + 0.2467 L-arginine + 0.20083 L-asparagine + 0.20083 L-aspartate + 40.1102 ATP + 0.0030965 calcium(2+) + 0.0030965 Chloride + 0.010648 cardiolipin (tetraoctadecanoyl, n-C18:0) + 0.010648 cardiolipin (14-methyl-hexadecanoyl, anteiso-C17) + 0.010648 cardiolipin (15-methyl-hexadecanoyl, iso-C17) + 0.0030965 CoA + 0.0030965 Co2+ + 0.084104 CTP + 0.0030965 Cu2+ + 0.076147 L-cysteine + 0.011536 dATP + 0.020501 dCTP + 0.020501 dGTP + DNA replication + 0.011536 dTTP + 0.0030965 FAD + 0.0030965 Fe2+ + 0.0030965 Fe3+ + 0.21909 L-glutamine + 0.21909 L-glutamate + 0.50987 Glycine + 0.001806 glycerol teichoic acid (n=45), linked, unsubstituted + 0.001806 glycerol teichoic acid (n=45), linked, D-ala substituted + 0.001806 glycerol teichoic acid (n=45), linked, glucose substituted + 0.0030965 Reduced glutathione + 0.13541 GTP + 35.5403 H2O + 0.079264 L-histidine + 0.2418 L-isoleucine + 0.0030965 potassium + 0.37539 L-leucine + 0.28544 L-lysine + 0.1278 L-methionine + 0.0030965 magnesium + 0.0030965 Mn2+ + 0.0030965 Menaquinone 8 + 0.0030965 NAD+ + 0.0030965 NADP+ + 0.010648 phosphatidylethanolamine (dioctadecanoyl, n-C18:0) + 0.010648 Phosphatidylethanolamine (14-methyl-hexadecanoyl, anteiso-C17) + 0.010648 Phosphatidylethanolamine (15-methyl-hexadecanoyl, iso-C17) + 0.010648 Phosphatidylglycerol (dioctadecanoyl, n-C18:0) + 0.010648 Phosphatidylglycerol (14-methyl-hexadecanoyl, anteiso-C17) + 0.010648 Phosphatidylglycerol (15-methyl-hexadecanoyl, iso-C17) + 0.15452 L-phenylalanine + 0.0030965 Protoheme + 0.18435 L-proline + Protein biosynthesis + 0.0030965 Putrescine + 0.0030965 Pyridoxal 5-phosphate + 0.0030965 Ubiquinone-8 + 0.0030965 Riboflavin + RNA transcription + 0.17946 L-serine + 0.0030965 Siroheme + 0.0030965 sulfate + 0.0030965 Spermidine + 0.001885 minor teichoic acid (acetylgalactosamine glucose phosphate, n=30) + 0.001806 teichuronic acid (GlcA + GalNac, 45 repeating unit) + 0.0030965 5,6,7,8-Tetrahydrofolate + 0.0030965 Thiamine diphosphate + 0.21107 L-threonine + 0.047202 L-tryptophan + 0.12068 L-tyrosine + 0.025011 Undecaprenyl diphosphate + 0.001806 UDP-D-glucuronate + 0.090832 UTP + 0.35223 L-valine + 0.0030965 Zinc => 0.025011 Peptidoglycan polymer (n-1 subunits) + 40 ADP + 0.0030965 apoprotein + Produced biomass + 0.0030965 Cobinamide + 0.0030965 5,6-Dimethylbenzimidazole + 40 H+ + 39.9969 phosphate + 0.48459 Diphosphate | cytosol | - | - | -
Dimethyl sulfoxide reductase (Menaquinol 8) | Dimethyl sulfoxide + Menaquinol 8 => Dimethyl sulfide + H2O + Menaquinone 8 | cytosol | 1.8.5.3 | (Eggerthella_lenta_326I6NA.CDS.1847_CDS or Eggerthella_lenta_326I6NA.CDS.3296_CDS or Eggerthella_lenta_326I6NA.CDS.1317_CDS or Eggerthella_lenta_326I6NA.CDS.1329 or Eggerthella_lenta_326I6NA.CDS.1135 or Eggerthella_lenta_326I6NA.CDS.1317 or Eggerthella_lenta_326I6NA.CDS.1466_CDS or Eggerthella_lenta_326I6NA.CDS.1108_CDS or Eggerthella_lenta_326I6NA.CDS.3193_CDS or Eggerthella_lenta_326I6NA.CDS.2012_CDS or Eggerthella_lenta_326I6NA.CDS.1108 or Eggerthella_lenta_326I6NA.CDS.1847 or Eggerthella_lenta_326I6NA.CDS.1362 or Eggerthella_lenta_326I6NA.CDS.1387_CDS or Eggerthella_lenta_326I6NA.CDS.2921_CDS or Eggerthella_lenta_326I6NA.CDS.3193 or Eggerthella_lenta_326I6NA.CDS.2915 or Eggerthella_lenta_326I6NA.CDS.1135_CDS or Eggerthella_lenta_326I6NA.CDS.2915_CDS or Eggerthella_lenta_326I6NA.CDS.2921 or Eggerthella_lenta_326I6NA.CDS.3296 or Eggerthella_lenta_326I6NA.CDS.2012 or Eggerthella_lenta_326I6NA.CDS.2138 or Eggerthella_lenta_326I6NA.CDS.1466 or Eggerthella_lenta_326I6NA.CDS.1362_CDS or Eggerthella_lenta_326I6NA.CDS.2138_CDS or Eggerthella_lenta_326I6NA.CDS.1329_CDS or Eggerthella_lenta_326I6NA.CDS.1387) and (Eggerthella_lenta_326I6NA.CDS.2141 or Eggerthella_lenta_326I6NA.CDS.312_CDS or Eggerthella_lenta_326I6NA.CDS.1321 or Eggerthella_lenta_326I6NA.CDS.2400_CDS or Eggerthella_lenta_326I6NA.CDS.1412_CDS or Eggerthella_lenta_326I6NA.CDS.678 or Eggerthella_lenta_326I6NA.CDS.1366 or Eggerthella_lenta_326I6NA.CDS.312 or Eggerthella_lenta_326I6NA.CDS.1321_CDS or Eggerthella_lenta_326I6NA.CDS.2141_CDS or Eggerthella_lenta_326I6NA.CDS.2014_CDS or Eggerthella_lenta_326I6NA.CDS.2014 or Eggerthella_lenta_326I6NA.CDS.1132_CDS or Eggerthella_lenta_326I6NA.CDS.2400 or Eggerthella_lenta_326I6NA.CDS.1132 or Eggerthella_lenta_326I6NA.CDS.1366_CDS or Eggerthella_lenta_326I6NA.CDS.1412 or Eggerthella_lenta_326I6NA.CDS.678_CDS) and (Eggerthella_lenta_326I6NA.CDS.2560_CDS or Eggerthella_lenta_326I6NA.CDS.2140_CDS or Eggerthella_lenta_326I6NA.CDS.1411 or Eggerthella_lenta_326I6NA.CDS.1319 or Eggerthella_lenta_326I6NA.CDS.1624_CDS or Eggerthella_lenta_326I6NA.CDS.1133 or Eggerthella_lenta_326I6NA.CDS.311 or Eggerthella_lenta_326I6NA.CDS.1320 or Eggerthella_lenta_326I6NA.CDS.1364 or Eggerthella_lenta_326I6NA.CDS.1320_CDS or Eggerthella_lenta_326I6NA.CDS.1365_CDS or Eggerthella_lenta_326I6NA.CDS.677 or Eggerthella_lenta_326I6NA.CDS.2401 or Eggerthella_lenta_326I6NA.CDS.1134_CDS or Eggerthella_lenta_326I6NA.CDS.2013_CDS or Eggerthella_lenta_326I6NA.CDS.1133_CDS or Eggerthella_lenta_326I6NA.CDS.1411_CDS or Eggerthella_lenta_326I6NA.CDS.2401_CDS or Eggerthella_lenta_326I6NA.CDS.1134 or Eggerthella_lenta_326I6NA.CDS.677_CDS or Eggerthella_lenta_326I6NA.CDS.1365 or Eggerthella_lenta_326I6NA.CDS.1624 or Eggerthella_lenta_326I6NA.CDS.1319_CDS or Eggerthella_lenta_326I6NA.CDS.2013 or Eggerthella_lenta_326I6NA.CDS.1364_CDS or Eggerthella_lenta_326I6NA.CDS.2560 or Eggerthella_lenta_326I6NA.CDS.2140 or Eggerthella_lenta_326I6NA.CDS.311_CDS) | -
Dimethyl sulfoxide reductase (Demethylmenaquinol 8) | 2-Demethylmenaquinol 8 + Dimethyl sulfoxide => 2-Demethylmenaquinone 8 + Dimethyl sulfide + H2O | cytosol | 1.8.5.3 | (Eggerthella_lenta_326I6NA.CDS.1387_CDS or Eggerthella_lenta_326I6NA.CDS.2921_CDS or Eggerthella_lenta_326I6NA.CDS.1362 or Eggerthella_lenta_326I6NA.CDS.1847 or Eggerthella_lenta_326I6NA.CDS.1108 or Eggerthella_lenta_326I6NA.CDS.1108_CDS or Eggerthella_lenta_326I6NA.CDS.3193_CDS or Eggerthella_lenta_326I6NA.CDS.2012_CDS or Eggerthella_lenta_326I6NA.CDS.1135 or Eggerthella_lenta_326I6NA.CDS.1329 or Eggerthella_lenta_326I6NA.CDS.1466_CDS or Eggerthella_lenta_326I6NA.CDS.1317 or Eggerthella_lenta_326I6NA.CDS.1847_CDS or Eggerthella_lenta_326I6NA.CDS.3296_CDS or Eggerthella_lenta_326I6NA.CDS.1317_CDS or Eggerthella_lenta_326I6NA.CDS.1362_CDS or Eggerthella_lenta_326I6NA.CDS.1329_CDS or Eggerthella_lenta_326I6NA.CDS.2138_CDS or Eggerthella_lenta_326I6NA.CDS.1387 or Eggerthella_lenta_326I6NA.CDS.1466 or Eggerthella_lenta_326I6NA.CDS.2138 or Eggerthella_lenta_326I6NA.CDS.2012 or Eggerthella_lenta_326I6NA.CDS.3296 or Eggerthella_lenta_326I6NA.CDS.2921 or Eggerthella_lenta_326I6NA.CDS.1135_CDS or Eggerthella_lenta_326I6NA.CDS.2915_CDS or Eggerthella_lenta_326I6NA.CDS.2915 or Eggerthella_lenta_326I6NA.CDS.3193) and (Eggerthella_lenta_326I6NA.CDS.312 or Eggerthella_lenta_326I6NA.CDS.2400_CDS or Eggerthella_lenta_326I6NA.CDS.1412_CDS or Eggerthella_lenta_326I6NA.CDS.1366 or Eggerthella_lenta_326I6NA.CDS.678 or Eggerthella_lenta_326I6NA.CDS.1321 or Eggerthella_lenta_326I6NA.CDS.2141 or Eggerthella_lenta_326I6NA.CDS.312_CDS or Eggerthella_lenta_326I6NA.CDS.1132 or Eggerthella_lenta_326I6NA.CDS.1366_CDS or Eggerthella_lenta_326I6NA.CDS.1412 or Eggerthella_lenta_326I6NA.CDS.678_CDS or Eggerthella_lenta_326I6NA.CDS.2014 or Eggerthella_lenta_326I6NA.CDS.2400 or Eggerthella_lenta_326I6NA.CDS.1132_CDS or Eggerthella_lenta_326I6NA.CDS.1321_CDS or Eggerthella_lenta_326I6NA.CDS.2141_CDS or Eggerthella_lenta_326I6NA.CDS.2014_CDS) and (Eggerthella_lenta_326I6NA.CDS.2560_CDS or Eggerthella_lenta_326I6NA.CDS.1411 or Eggerthella_lenta_326I6NA.CDS.1319 or Eggerthella_lenta_326I6NA.CDS.2140_CDS or Eggerthella_lenta_326I6NA.CDS.1133 or Eggerthella_lenta_326I6NA.CDS.1624_CDS or Eggerthella_lenta_326I6NA.CDS.1320_CDS or Eggerthella_lenta_326I6NA.CDS.1364 or Eggerthella_lenta_326I6NA.CDS.311 or Eggerthella_lenta_326I6NA.CDS.1320 or Eggerthella_lenta_326I6NA.CDS.677 or Eggerthella_lenta_326I6NA.CDS.1365_CDS or Eggerthella_lenta_326I6NA.CDS.1134_CDS or Eggerthella_lenta_326I6NA.CDS.2401 or Eggerthella_lenta_326I6NA.CDS.1133_CDS or Eggerthella_lenta_326I6NA.CDS.2013_CDS or Eggerthella_lenta_326I6NA.CDS.1411_CDS or Eggerthella_lenta_326I6NA.CDS.1134 or Eggerthella_lenta_326I6NA.CDS.2401_CDS or Eggerthella_lenta_326I6NA.CDS.1624 or Eggerthella_lenta_326I6NA.CDS.677_CDS or Eggerthella_lenta_326I6NA.CDS.1365 or Eggerthella_lenta_326I6NA.CDS.1319_CDS or Eggerthella_lenta_326I6NA.CDS.2013 or Eggerthella_lenta_326I6NA.CDS.1364_CDS or Eggerthella_lenta_326I6NA.CDS.311_CDS or Eggerthella_lenta_326I6NA.CDS.2560 or Eggerthella_lenta_326I6NA.CDS.2140) | -
formate dehydrogenase (quinone-8: 2 protons) | Formate [cytosol] + 3 H+ [cytosol] + Ubiquinone-8 [cytosol] => CO2 [cytosol] + 2 H+ [extracellular space] + Ubiquinol-8 [cytosol] | several | 1.1.5.6 | (Eggerthella_lenta_326I6NA.CDS.1626 or Eggerthella_lenta_326I6NA.CDS.1626_CDS or Eggerthella_lenta_326I6NA.CDS.1625_CDS or Eggerthella_lenta_326I6NA.CDS.1625) and (Eggerthella_lenta_326I6NA.CDS.2713_CDS or Eggerthella_lenta_326I6NA.CDS.2713) and unknown genes | -
flavin reductase (NAD) | H+ + NADH + Riboflavin => NAD+ + Reduced riboflavin | cytosol | 1.5.1.36, 1.5.1.41 | Eggerthella_lenta_326I6NA.CDS.3020_CDS or Eggerthella_lenta_326I6NA.CDS.3020 | -
hydrogenase (ubiquinone-8: 2 protons) | Hydrogen [cytosol] + 2 H+ [cytosol] + Ubiquinone-8 [cytosol] => 2 H+ [extracellular space] + Ubiquinol-8 [cytosol] | several | 1.12.99.6 | unknown gene and (Eggerthella_lenta_326I6NA.CDS.1315 or Eggerthella_lenta_326I6NA.CDS.1315_CDS) and unknown genes | -
Nitrate reductase (Ubiquinol-8) | 2 H+ [cytosol] + Nitrate [cytosol] + Ubiquinol-8 [cytosol] => H2O [cytosol] + 2 H+ [extracellular space] + Nitrite [cytosol] + Ubiquinone-8 [cytosol] | several | 1.7.99.4 | (Eggerthella_lenta_326I6NA.CDS.3206_CDS or Eggerthella_lenta_326I6NA.CDS.3206) or (Eggerthella_lenta_326I6NA.CDS.1686 or Eggerthella_lenta_326I6NA.CDS.1686_CDS) or ((Eggerthella_lenta_326I6NA.CDS.1689_CDS or Eggerthella_lenta_326I6NA.CDS.3195_CDS or Eggerthella_lenta_326I6NA.CDS.1105 or Eggerthella_lenta_326I6NA.CDS.1105_CDS or Eggerthella_lenta_326I6NA.CDS.1850 or Eggerthella_lenta_326I6NA.CDS.3195 or Eggerthella_lenta_326I6NA.CDS.1689 or Eggerthella_lenta_326I6NA.CDS.1850_CDS) and unknown gene and (Eggerthella_lenta_326I6NA.CDS.1685 or Eggerthella_lenta_326I6NA.CDS.1685_CDS) and unknown gene) | -
nitrite Reductase (NADH) | 5 H+ + 3 NADH + Nitrite => 2 H2O + 3 NAD+ + Ammonium | cytosol | 1.7.1.15 | unknown gene and (Eggerthella_lenta_326I6NA.CDS.3206_CDS or Eggerthella_lenta_326I6NA.CDS.3206) and unknown gene | -
Cytochrome c nitrite reductase | 6 Ferricytochrome c + 2 H2O + Ammonium <=> 6 Ferrocytochrome C + 8 H+ + Nitrite | cytosol | 1.7.2.2 | Eggerthella_lenta_326I6NA.CDS.456 or Eggerthella_lenta_326I6NA.CDS.456_CDS | -
Nitrate reductase (Menaquinol-8) | 2 H+ [cytosol] + Menaquinol 8 [cytosol] + Nitrate [cytosol] => H2O [cytosol] + 2 H+ [extracellular space] + Menaquinone 8 [cytosol] + Nitrite [cytosol] | several | 1.7.99.4 | (Eggerthella_lenta_326I6NA.CDS.3206 or Eggerthella_lenta_326I6NA.CDS.3206_CDS) or (Eggerthella_lenta_326I6NA.CDS.1686_CDS or Eggerthella_lenta_326I6NA.CDS.1686) | -
Trimethylamine N-oxide reductase (menaquinol 8) | H+ + Menaquinol 8 + Trimethylamine N-oxide => H2O + Menaquinone 8 + trimethylamine | cytosol | 1.6.6.9 | (Eggerthella_lenta_326I6NA.CDS.311_CDS or Eggerthella_lenta_326I6NA.CDS.2140 or Eggerthella_lenta_326I6NA.CDS.2560 or Eggerthella_lenta_326I6NA.CDS.1364_CDS or Eggerthella_lenta_326I6NA.CDS.1319_CDS or Eggerthella_lenta_326I6NA.CDS.2013 or Eggerthella_lenta_326I6NA.CDS.1624 or Eggerthella_lenta_326I6NA.CDS.677_CDS or Eggerthella_lenta_326I6NA.CDS.1365 or Eggerthella_lenta_326I6NA.CDS.2401_CDS or Eggerthella_lenta_326I6NA.CDS.1134 or Eggerthella_lenta_326I6NA.CDS.1411_CDS or Eggerthella_lenta_326I6NA.CDS.1133_CDS or Eggerthella_lenta_326I6NA.CDS.2013_CDS or Eggerthella_lenta_326I6NA.CDS.1134_CDS or Eggerthella_lenta_326I6NA.CDS.2401 or Eggerthella_lenta_326I6NA.CDS.677 or Eggerthella_lenta_326I6NA.CDS.1365_CDS or Eggerthella_lenta_326I6NA.CDS.1320_CDS or Eggerthella_lenta_326I6NA.CDS.1320 or Eggerthella_lenta_326I6NA.CDS.311 or Eggerthella_lenta_326I6NA.CDS.1364 or Eggerthella_lenta_326I6NA.CDS.1133 or Eggerthella_lenta_326I6NA.CDS.1624_CDS or Eggerthella_lenta_326I6NA.CDS.1411 or Eggerthella_lenta_326I6NA.CDS.1319 or Eggerthella_lenta_326I6NA.CDS.2140_CDS or Eggerthella_lenta_326I6NA.CDS.2560_CDS) and (Eggerthella_lenta_326I6NA.CDS.1412 or Eggerthella_lenta_326I6NA.CDS.678_CDS or Eggerthella_lenta_326I6NA.CDS.1366_CDS or Eggerthella_lenta_326I6NA.CDS.1132 or Eggerthella_lenta_326I6NA.CDS.2014_CDS or Eggerthella_lenta_326I6NA.CDS.1321_CDS or Eggerthella_lenta_326I6NA.CDS.2141_CDS or Eggerthella_lenta_326I6NA.CDS.2400 or Eggerthella_lenta_326I6NA.CDS.1132_CDS or Eggerthella_lenta_326I6NA.CDS.2014 or Eggerthella_lenta_326I6NA.CDS.2400_CDS or Eggerthella_lenta_326I6NA.CDS.1412_CDS or Eggerthella_lenta_326I6NA.CDS.1366 or Eggerthella_lenta_326I6NA.CDS.678 or Eggerthella_lenta_326I6NA.CDS.312 or Eggerthella_lenta_326I6NA.CDS.312_CDS or Eggerthella_lenta_326I6NA.CDS.2141 or Eggerthella_lenta_326I6NA.CDS.1321) and (Eggerthella_lenta_326I6NA.CDS.2138 or Eggerthella_lenta_326I6NA.CDS.2012 or Eggerthella_lenta_326I6NA.CDS.1387 or Eggerthella_lenta_326I6NA.CDS.2138_CDS or Eggerthella_lenta_326I6NA.CDS.1329_CDS or Eggerthella_lenta_326I6NA.CDS.1362_CDS or Eggerthella_lenta_326I6NA.CDS.1466 or Eggerthella_lenta_326I6NA.CDS.2915_CDS or Eggerthella_lenta_326I6NA.CDS.1135_CDS or Eggerthella_lenta_326I6NA.CDS.3193 or Eggerthella_lenta_326I6NA.CDS.2915 or Eggerthella_lenta_326I6NA.CDS.3296 or Eggerthella_lenta_326I6NA.CDS.2921 or Eggerthella_lenta_326I6NA.CDS.1387_CDS or Eggerthella_lenta_326I6NA.CDS.2921_CDS or Eggerthella_lenta_326I6NA.CDS.1362 or Eggerthella_lenta_326I6NA.CDS.1847 or Eggerthella_lenta_326I6NA.CDS.1317 or Eggerthella_lenta_326I6NA.CDS.1466_CDS or Eggerthella_lenta_326I6NA.CDS.1329 or Eggerthella_lenta_326I6NA.CDS.1135 or Eggerthella_lenta_326I6NA.CDS.1317_CDS or Eggerthella_lenta_326I6NA.CDS.1847_CDS or Eggerthella_lenta_326I6NA.CDS.3296_CDS or Eggerthella_lenta_326I6NA.CDS.1108 or Eggerthella_lenta_326I6NA.CDS.2012_CDS or Eggerthella_lenta_326I6NA.CDS.3193_CDS or Eggerthella_lenta_326I6NA.CDS.1108_CDS) | -
Trimethylamine N-oxide reductase (demethylmenaquinol 8) | 2-Demethylmenaquinol 8 + H+ + Trimethylamine N-oxide => 2-Demethylmenaquinone 8 + H2O + trimethylamine | cytosol | 1.6.6.9 | (Eggerthella_lenta_326I6NA.CDS.2401_CDS or Eggerthella_lenta_326I6NA.CDS.1134 or Eggerthella_lenta_326I6NA.CDS.1411_CDS or Eggerthella_lenta_326I6NA.CDS.1133_CDS or Eggerthella_lenta_326I6NA.CDS.2013_CDS or Eggerthella_lenta_326I6NA.CDS.1134_CDS or Eggerthella_lenta_326I6NA.CDS.2401 or Eggerthella_lenta_326I6NA.CDS.311_CDS or Eggerthella_lenta_326I6NA.CDS.2140 or Eggerthella_lenta_326I6NA.CDS.2560 or Eggerthella_lenta_326I6NA.CDS.1364_CDS or Eggerthella_lenta_326I6NA.CDS.1319_CDS or Eggerthella_lenta_326I6NA.CDS.2013 or Eggerthella_lenta_326I6NA.CDS.1624 or Eggerthella_lenta_326I6NA.CDS.1365 or Eggerthella_lenta_326I6NA.CDS.677_CDS or Eggerthella_lenta_326I6NA.CDS.1319 or Eggerthella_lenta_326I6NA.CDS.1411 or Eggerthella_lenta_326I6NA.CDS.2140_CDS or Eggerthella_lenta_326I6NA.CDS.2560_CDS or Eggerthella_lenta_326I6NA.CDS.677 or Eggerthella_lenta_326I6NA.CDS.1365_CDS or Eggerthella_lenta_326I6NA.CDS.1320_CDS or Eggerthella_lenta_326I6NA.CDS.1320 or Eggerthella_lenta_326I6NA.CDS.311 or Eggerthella_lenta_326I6NA.CDS.1364 or Eggerthella_lenta_326I6NA.CDS.1133 or Eggerthella_lenta_326I6NA.CDS.1624_CDS) and (Eggerthella_lenta_326I6NA.CDS.2141 or Eggerthella_lenta_326I6NA.CDS.312_CDS or Eggerthella_lenta_326I6NA.CDS.1321 or Eggerthella_lenta_326I6NA.CDS.678 or Eggerthella_lenta_326I6NA.CDS.1366 or Eggerthella_lenta_326I6NA.CDS.1412_CDS or Eggerthella_lenta_326I6NA.CDS.2400_CDS or Eggerthella_lenta_326I6NA.CDS.312 or Eggerthella_lenta_326I6NA.CDS.2141_CDS or Eggerthella_lenta_326I6NA.CDS.1321_CDS or Eggerthella_lenta_326I6NA.CDS.2014_CDS or Eggerthella_lenta_326I6NA.CDS.2014 or Eggerthella_lenta_326I6NA.CDS.1132_CDS or Eggerthella_lenta_326I6NA.CDS.2400 or Eggerthella_lenta_326I6NA.CDS.1132 or Eggerthella_lenta_326I6NA.CDS.1366_CDS or Eggerthella_lenta_326I6NA.CDS.678_CDS or Eggerthella_lenta_326I6NA.CDS.1412) and (Eggerthella_lenta_326I6NA.CDS.1108 or Eggerthella_lenta_326I6NA.CDS.1108_CDS or Eggerthella_lenta_326I6NA.CDS.3193_CDS or Eggerthella_lenta_326I6NA.CDS.2012_CDS or Eggerthella_lenta_326I6NA.CDS.1135 or Eggerthella_lenta_326I6NA.CDS.1329 or Eggerthella_lenta_326I6NA.CDS.1466_CDS or Eggerthella_lenta_326I6NA.CDS.1317 or Eggerthella_lenta_326I6NA.CDS.3296_CDS or Eggerthella_lenta_326I6NA.CDS.1847_CDS or Eggerthella_lenta_326I6NA.CDS.1317_CDS or Eggerthella_lenta_326I6NA.CDS.2921_CDS or Eggerthella_lenta_326I6NA.CDS.1387_CDS or Eggerthella_lenta_326I6NA.CDS.1847 or Eggerthella_lenta_326I6NA.CDS.1362 or Eggerthella_lenta_326I6NA.CDS.3296 or Eggerthella_lenta_326I6NA.CDS.2921 or Eggerthella_lenta_326I6NA.CDS.1135_CDS or Eggerthella_lenta_326I6NA.CDS.2915_CDS or Eggerthella_lenta_326I6NA.CDS.3193 or Eggerthella_lenta_326I6NA.CDS.2915 or Eggerthella_lenta_326I6NA.CDS.1362_CDS or Eggerthella_lenta_326I6NA.CDS.1387 or Eggerthella_lenta_326I6NA.CDS.2138_CDS or Eggerthella_lenta_326I6NA.CDS.1329_CDS or Eggerthella_lenta_326I6NA.CDS.1466 or Eggerthella_lenta_326I6NA.CDS.2138 or Eggerthella_lenta_326I6NA.CDS.2012) | -